Cushing syndrome - Myotis davidii (David's myotis)
KEGG pathway myd04934
Organism: Myotis davidii (David's myotis) (Eukaryotes > Animals > Mammals > Chiroptera)
Derived from the reference map by orthology, which does not show that the pathway is active here.
Class: Human Diseases > Endocrine and metabolic disease

[Interactions and regulation (reference wiring, genes placed by orthology)]
  CRH activates CRHR1/CRHR2.
  CRHR1/CRHR2 activates 102774843 [GNAS]/102775507 [GNAS].
  102774843 [GNAS]/102775507 [GNAS] activates ADCY1 group (ADCY1, ADCY2, ADCY3, ADCY4, ADCY5, ADCY6, ADCY7, ADCY8, ADCY9).
  ADCY1 group activates 3',5'-Cyclic AMP.
  3',5'-Cyclic AMP activates PRKACA/PRKACB/102759840 [PKA].
  PRKACA/PRKACB/102759840 [PKA] activates CACNA1C group (CACNA1C, CACNA1D, CACNA1F, CACNA1S).
  PRKACA/PRKACB/102759840 [PKA] activates RAP1A/RAP1B and CREB1 group (CREB1, ATF2, ATF4, CREB3, CREB3L3, CREB3L1, CREB3L4, CREB3L2, CREB5, ATF6B) by phosphorylation.
  RAP1A/RAP1B activates BRAF.
  BRAF activates MAP2K1/MAP2K2 by phosphorylation.
  MAP2K1/MAP2K2 activates MAPK1/MAPK3 by phosphorylation.
  MAPK1/MAPK3 activates NR4A1 by phosphorylation.
  The complex of MEN1 + ASH2L group (ASH2L, RBBP5, WDR5, WDR5B, KMT2D) induces expression of CDKN2C, 102765197 [CDKN2B]/102766057 [CDKN2B] and CDKN1B.
  102765197 [CDKN2B]/102766057 [CDKN2B] inhibits the complex of CCND1 + CDK4/CDK6.
  The complex of CCND1 + CDK4/CDK6 phosphorylates RB1.
  RB1 has lost its interaction with E2F1/E2F2/E2F3.
  CDKN2C inhibits the complex of CCND1 + CDK4/CDK6.
  CDKN1B inhibits the complex of CDK2 + CCNE2/CCNE1.
  The complex of CDK2 + CCNE2/CCNE1 phosphorylates RB1.
  RASD1 has lost its interaction with GNAI2/GNAI3/GNAI1.
  GNAI2/GNAI3/GNAI1 inhibits ADCY1 group.
  Calcium cation activates CAMK2A/CAMK2D/CAMK2G.
  CAMK2A/CAMK2D/CAMK2G activates RAP1A/RAP1B.
  2,3,7,8-Tetrachlorodibenzodioxin binds the complex of AHR + AIPL1/AIP.
  The complex of AHR + ARNT induces expression of CDKN1B.
  CDKN1A inhibits the complex of CDK2 + CCNE2/CCNE1.
  USP8 activates EGFR.
  EGFR indirectly activates MAPK1/MAPK3.
  AGTR1 activates GNAQ/GNA11.
  GNAQ/GNA11 activates PLCB1 group (PLCB1, PLCB4, PLCB3, PLCB2).
  PLCB1 group activates D-myo-Inositol 1,4,5-trisphosphate.
  D-myo-Inositol 1,4,5-trisphosphate activates ITPR1/ITPR3.
  MC2R activates 102774843 [GNAS]/102775507 [GNAS].
  PRKACA/PRKACB/102759840 [PKA] inhibits KCNK2.
  PRKACA/PRKACB/102759840 [PKA] activates NR5A1, NR4A1, SP1/102753263 [SP1], PBX1 and CREB1 group.
  NR5A1 induces expression of 102752229 [CYP11B1], 102761363 [CYP17A], STAR and NCEH1.
  CREB1 group induces expression of STAR, 102752229 [CYP11B1], 102761363 [CYP17A] and NCEH1.
  PBX1 induces expression of 102752229 [CYP11B1], 102761363 [CYP17A], STAR and NCEH1.
  SP1/102753263 [SP1] induces expression of 102752229 [CYP11B1], 102761363 [CYP17A], STAR and NCEH1.
  NR4A1 induces expression of 102752229 [CYP11B1], 102761363 [CYP17A], STAR and NCEH1.
  Calcium cation inhibits KCNK2.
  WNT2 group (WNT2, WNT2B, WNT3, WNT3A, WNT4, WNT5B, WNT5A, WNT6, WNT8B, WNT8A, WNT9A, WNT9B, WNT10A, WNT10B, WNT11, WNT16, WNT1, 102758002 [WNT7]) activates FZD1 group (FZD1, FZD7, FZD2, FZD3, FZD4, FZD8, FZD5, FZD6, FZD9).
  FZD1 group activates DVL3/DVL1/DVL2.
  DVL3/DVL1/DVL2 inhibits GSK3B.
  GSK3B inhibits the complex of APC/APC2 + AXIN1/AXIN2 + CTNNB1 by phosphorylation.
  The complex of APC/APC2 + AXIN1/AXIN2 + CTNNB1 activates TCF7 group (TCF7, TCF7L1, TCF7L2, LEF1).

[Genes]
  WNT2 (102752980): Wnt family member 2 [K00182]
  WNT2B (102765024): Wnt family member 2B [K00182]
  WNT3 (102767612): Wnt family member 3 [K00312]
  WNT3A (102774271): Wnt family member 3A [K00312]
  WNT4 (102756007): Wnt family member 4 [K00408]
  WNT5B (102755774): protein Wnt-5b [K00444]
  WNT5A (102771010): Wnt family member 5A [K00444]
  WNT6 (102757803): Wnt family member 6 [K00445]
  102752229: cytochrome P450 11B1, mitochondrial [K00497; EC 1.14.15.4]
  102765728: cholesterol side-chain cleavage enzyme, mitochondrial [K00498; EC 1.14.15.6]
  102761363: steroid 17-alpha-hydroxylase/17,20 lyase [K00512; EC 1.14.14.19, 1.14.14.32]
  102758002: wingless-type MMTV integration site family, member 7 [K00572]
  WNT8B (102758435): Wnt family member 8B [K00714]
  WNT8A (102763548): Wnt family member 8A [K00714]
  WNT9A (102765562): Wnt family member 9A [K01064]
  WNT9B (102767329): Wnt family member 9B [K01064]
  WNT10A (102762164): Wnt family member 10A [K01357]
  WNT10B (102765167): Wnt family member 10B [K01357]
  WNT11 (102755181): Wnt family member 11 [K01384]
  WNT16 (102773494): Wnt family member 16 [K01558]
  FH (102760799): fumarate hydratase [K01679; EC 4.2.1.2]
  APC (102751934): APC, WNT signaling pathway regulator [K02085]
  APC2 (102768246): APC2, WNT signaling pathway regulator [K02085]
  CDK4 (102758995): cyclin dependent kinase 4 [K02089; EC 2.7.11.22]
  CDK6 (102760528): cyclin dependent kinase 6 [K02091; EC 2.7.11.22]
  CTNNB1 (102773658): catenin beta 1 [K02105]
  AXIN1 (102759594): axin 1 [K02157]
  CDK2 (102756838): cyclin dependent kinase 2 [K02206; EC 2.7.11.22]
  FZD2 (102767458): frizzled class receptor 2 [K02235]
  FZD3 (102763646): frizzled class receptor 3 [K02329]
  DVL3 (102751460): dishevelled segment polarity protein 3 [K02353]
  DVL1 (102770215): dishevelled segment polarity protein 1 [K02353]
  DVL2 (102771718): dishevelled segment polarity protein 2 [K02353]
  FZD4 (102762695): frizzled class receptor 4 [K02354]
  FZD8 (102758221): frizzled class receptor 8 [K02375]
  FZD5 (102765585): frizzled class receptor 5 [K02375]
  FZD6 (102760913): frizzled class receptor 6 [K02376]
  FZD1 (102758820): frizzled class receptor 1 [K02432]
  FZD7 (102770529): frizzled class receptor 7 [K02432]
  TCF7 (102757003): transcription factor 7 (T-cell specific, HMG-box) [K02620]
  FZD9 (102761920): frizzled class receptor 9 [K02842]
  GSK3B (102751662): glycogen synthase kinase 3 beta [K03083; EC 2.7.11.26]
  WNT1 (102764877): Wnt family member 1 [K03209]
  AGTR1 (102772519): angiotensin II receptor type 1 [K04166]
  MC2R (102753039): melanocortin 2 receptor [K04200]
  102759840: cGMP-dependent protein kinase 1 [K04345; EC 2.7.11.11]
  PRKACA (102772218): protein kinase cAMP-activated catalytic subunit alpha [K04345; EC 2.7.11.11]
  PRKACB (102773780): protein kinase cAMP-activated catalytic subunit beta [K04345; EC 2.7.11.11]
  RAP1A (102774675): RAP1A, member of RAS oncogene family [K04353]
  EGFR (102775204): epidermal growth factor receptor [K04361; EC 2.7.10.1]
  BRAF (102760422): B-Raf proto-oncogene, serine/threonine kinase [K04365; EC 2.7.11.1]
  MAP2K1 (102763997): mitogen-activated protein kinase kinase 1 [K04368; EC 2.7.12.2]
  MAP2K2 (102757282): mitogen-activated protein kinase kinase 2 [K04369; EC 2.7.12.2]
  MAPK1 (102769037): mitogen-activated protein kinase 1 [K04371; EC 2.7.11.24]
  MAPK3 (102775211): mitogen-activated protein kinase 3 [K04371; EC 2.7.11.24]
  ATF4 (102763654): activating transcription factor 4 [K04374]
  AXIN2 (102760211): axin 2 [K04385]
  ATF2 (102761389): activating transcription factor 2 [K04450]
  NR4A1 (102764884): nuclear receptor subfamily 4 group A member 1 [K04465]
  TCF7L1 (102768915): transcription factor 7 like 1 [K04490]
  TCF7L2 (102767014): transcription factor 7 like 2 [K04491]
  LEF1 (102767379): lymphoid enhancer binding factor 1 [K04492]
  CCND1 (102759793): cyclin D1 [K04503]
  CAMK2A (102764742): calcium/calmodulin dependent protein kinase II alpha [K04515; EC 2.7.11.17]
  CAMK2D (102765684): calcium/calmodulin dependent protein kinase II delta [K04515; EC 2.7.11.17]
  CAMK2G (102773049): calcium/calmodulin dependent protein kinase II gamma [K04515; EC 2.7.11.17]
  CRHR1 (102756414): corticotropin releasing hormone receptor 1 [K04578]
  CRHR2 (102770525): corticotropin releasing hormone receptor 2 [K04579]
  GNAI2 (102754275): G protein subunit alpha i2 [K04630]
  GNAI3 (102765504): G protein subunit alpha i3 [K04630]
  GNAI1 (102766400): G protein subunit alpha i1 [K04630]
  102774843: guanine nucleotide-binding protein G(s) subunit alpha [K04632]
  102775507: guanine nucleotide-binding protein G(s) subunit alpha [K04632]
  GNAQ (102760847): G protein subunit alpha q [K04634]
  GNA11 (102771954): G protein subunit alpha 11 [K04635]
  SP1 (102752526): Sp1 transcription factor [K04684]
  102753263: transcription factor Sp1-like [K04684]
  102765197: cyclin-dependent kinase inhibitor 2B [K04685]
  102766057: cyclin-dependent kinase inhibitor 2B [K04685]
  CACNA1C (102753812): calcium voltage-gated channel subunit alpha1 C [K04850]
  CACNA1D (102761441): calcium voltage-gated channel subunit alpha1 D [K04851]
  CACNA1F (102771414): calcium voltage-gated channel subunit alpha1 F [K04853]
  CACNA1G (102771111): calcium voltage-gated channel subunit alpha1 G [K04854]
  CACNA1I (102751301): calcium voltage-gated channel subunit alpha1 I [K04856]
  CACNA1S (102760374): calcium voltage-gated channel subunit alpha1 S [K04857]
  KCNA4 (102752994): potassium voltage-gated channel Shaker-related subfamily A member 4 [K04877]
  KCNK2 (102773670): potassium channel subfamily K member 2 [K04913]
  ITPR1 (102755292): inositol 1,4,5-trisphosphate receptor type 1 [K04958]
  ITPR3 (102764661): inositol 1,4,5-trisphosphate receptor type 3 [K04960]
  CRH (102765437): corticotropin-releasing hormone [K05256]
  PLCB1 (102751685): phospholipase C beta 1 [K05858; EC 3.1.4.11]
  PLCB4 (102751959): phospholipase C beta 4 [K05858; EC 3.1.4.11]
  PLCB3 (102755123): phospholipase C beta 3 [K05858; EC 3.1.4.11]
  PLCB2 (102760520): phospholipase C beta 2 [K05858; EC 3.1.4.11]
  CREB1 (102754892): cAMP responsive element binding protein 1 [K05870]
  RB1 (102766251): RB transcriptional corepressor 1 [K06618]
  E2F3 (102768307): E2F transcription factor 3 [K06620]
  CDKN2C (102756495): cyclin dependent kinase inhibitor 2C [K06622]
  CDKN1B (102767192): cyclin dependent kinase inhibitor 1B [K06624]
  CDKN1A (102773038): cyclin dependent kinase inhibitor 1A [K06625]
  CCNE2 (102763547): cyclin E2 [K06626]
  CCNE1 (102769827): cyclin E1 [K06626]
  RAP1B (102772411): RAP1B, member of RAS oncogene family [K07836]
  RASD1 (102767354): RAS, dexamethasone-induced Ras-related protein 1 [K07843]
  ADCY1 (102759978): adenylate cyclase 1 [K08041; EC 4.6.1.1]
  ADCY2 (102774384): adenylate cyclase 2 [K08042; EC 4.6.1.1]
  ADCY3 (102757252): adenylate cyclase 3 [K08043; EC 4.6.1.1]
  ADCY4 (102762536): adenylate cyclase 4 [K08044; EC 4.6.1.1]
  ADCY5 (102760678): adenylate cyclase 5 [K08045; EC 4.6.1.1]
  ADCY6 (102766123): adenylate cyclase 6 [K08046; EC 4.6.1.1]
  ADCY7 (102764043): adenylate cyclase 7 [K08047; EC 4.6.1.1]
  ADCY8 (102765722): adenylate cyclase 8 [K08048; EC 4.6.1.1]
  ADCY9 (102760324): adenylate cyclase 9 [K08049; EC 4.6.1.1]
  NR5A1 (102761511): nuclear receptor subfamily 5 group A member 1 [K08560]
  CREB5 (102769297): cAMP responsive element binding protein 5 [K09047]
  CREB3 (102762431): cAMP responsive element binding protein 3 [K09048]
  CREB3L3 (102764297): cAMP responsive element binding protein 3 like 3 [K09048]
  CREB3L1 (102768092): cAMP responsive element binding protein 3 like 1 [K09048]
  CREB3L4 (102772259): cAMP responsive element binding protein 3 like 4 [K09048]
  CREB3L2 (102773515): cAMP responsive element binding protein 3 like 2 [K09048]
  ATF6B (102767346): activating transcription factor 6 beta [K09049]
  AHR (102757501): aryl hydrocarbon receptor [K09093]
  ARNT (102771771): aryl hydrocarbon receptor nuclear translocator [K09097]
  KMT2D (102762410): [histone H3]-lysine4 N-trimethyltransferase MLL2 [K09187; EC 2.1.1.354]
  PBX1 (102766693): PBX homeobox 1 [K09355]
  E2F2 (102755439): E2F transcription factor 2 [K09389]
  USP8 (102756631): ubiquitin specific peptidase 8 [K11839; EC 3.4.19.12]
  LDLR (102771350): low density lipoprotein receptor [K12473]
  PDE11A (102756021): phosphodiesterase 11A [K13298; EC 3.1.4.17, 3.1.4.35]
  SCARB1 (102763990): scavenger receptor class B member 1 [K13885]
  NCEH1 (102752271): neutral cholesterol ester hydrolase 1 [K14349; EC 3.1.1.-]
  RBBP5 (102756331): COMPASS component SWD1 [K14961]
  WDR5 (102762509): COMPASS component SWD3 [K14963]
  WDR5B (102767541): COMPASS component SWD3 [K14963]
  ASH2L (102763512): Set1/Ash2 histone methyltransferase complex subunit ASH2 [K14964]
  MEN1 (102752874): menin [K14970]
  ORAI1 (102775355): ORAI calcium release-activated calcium modulator 1 [K16056]
  STAR (102762073): steroidogenic acute regulatory protein, mitochondrial [K16931]
  E2F1 (102759026): E2F transcription factor 1 [K17454]
  AIPL1 (102755898): AH receptor-interacting protein [K17767]
  AIP (102765148): AH receptor-interacting protein [K17767]
  ODF4 (102754239): outer dense fiber of sperm tails 4 [K18437; EC 3.1.4.53]
  PDE8B (102756083): phosphodiesterase 8B [K18437; EC 3.1.4.53]
  PDE8A (102767862): phosphodiesterase 8A [K18437; EC 3.1.4.53]
  102775210: high affinity cAMP-specific and IBMX-insensitive 3',5'-cyclic phosphodiesterase 8A [K18437; EC 3.1.4.53]
  MRAP (102753619): melanocortin-2 receptor accessory protein [K22398]
  ARMC5 (102751579): armadillo repeat-containing protein 5 [K22499]
